EMBL GEMs Demequina globuliformis NBRC 106266: Fatty Acid Metabolism
Organism: Demequina globuliformis NBRC 106266
6 reactions and 1 gene.
The model file names no subsystems; reactions are grouped by the subsystem or pathway that their identifiers have in BiGG, VMH, KEGG or MetaCyc, so a group may be only a fragment of its pathway.

1. Fatty acid synthase  n C100 (FAS100), EC 2.3.1.85
   3 H+ + Malonyl-CoA + 2 NADPH + Octanoate (n-C8:0) → CO2 + CoA + Decanoate (n-C10:0) + H2O + 2 NADP+  (cytosol)

2. Fatty acid synthase  n C120 (FAS120), EC 2.3.1.85
   Decanoate (n-C10:0) + 3 H+ + Malonyl-CoA + 2 NADPH → CO2 + CoA + Dodecanoate (n-C12:0) + H2O + 2 NADP+  (cytosol)

3. Fatty acid synthase  n C140 (FAS140), EC 2.3.1.85
   Dodecanoate (n-C12:0) + 3 H+ + Malonyl-CoA + 2 NADPH → CO2 + CoA + H2O + 2 NADP+ + Tetradecanoate (n-C14:0)  (cytosol)
   Genes: WP_062078980.1

4. Fatty acid oxidation (tetradecanoate) (FAO1)
   ATP + 7 CoA + 6 FAD + 6 H2O + 6 NAD+ + Tetradecanoate (n-C14:0) → 7 Acetyl-CoA + AMP + 6 FADH2 + 6 H+ + 6 NADH + Diphosphate  (cytosol)

5. Fatty acid synthase  n C161 (FAS161)
   4 H+ + Malonyl-CoA + 3 NADPH + O2 + Tetradecanoate (n-C14:0) → CO2 + CoA + 3 H2O + Hexadecenoate (n-C16:1) + 3 NADP+  (cytosol)

6. FAO11
   ATP + 8 CoA + 6 FAD + 7 H2O + Hexadecenoate (n-C16:1) + 7 NAD+ → 8 Acetyl-CoA + AMP + 6 FADH2 + 7 H+ + 7 NADH + Diphosphate  (cytosol)